beta-Alanine metabolism - Aeromicrobium sp. A1-2
KEGG pathway aeb00410
Organism: Aeromicrobium sp. A1-2 (Prokaryotes > Bacteria > Actinomycetota > Aeromicrobium)
Genes are placed on KEGG's reference pathway by orthology. The organism may not use every step.
Class: Metabolism > Metabolism of other amino acids

Reactions
Propanoyl-CoA <=> Propenoyl-CoA. Propanoyl-CoA + Oxygen <=> Propenoyl-CoA + Hydrogen peroxide (R12356, EC 1.3.3.6). Catalysed by acyl-CoA oxidase: C6I20_00280.
Propenoyl-CoA <=> 3-Hydroxypropionyl-CoA. 3-Hydroxypropionyl-CoA <=> Propenoyl-CoA + H2O (R03045, EC 4.2.1.17). Catalysed by enoyl-CoA hydratase: C6I20_10250, C6I20_16490; 3-hydroxyacyl-CoA dehydrogenase / enoyl-CoA hydratase / 3-hydroxybutyryl-CoA epimerase: C6I20_15995.
3-Oxopropanoate => Acetyl-CoA. 3-Oxopropanoate + CoA + NAD+ <=> Acetyl-CoA + CO2 + NADH + H+ (R00705, EC 1.2.1.18, 1.2.1.27). Catalysed by malonate-semialdehyde dehydrogenase (acetylating) / methylmalonate-semialdehyde dehydrogenase: mmsA (C6I20_04130).
3-Oxopropanoate => Acetyl-CoA. 3-Oxopropanoate + CoA + NADP+ <=> Acetyl-CoA + CO2 + NADPH + H+ (R00706, EC 1.2.1.18). Catalysed by malonate-semialdehyde dehydrogenase (acetylating) / methylmalonate-semialdehyde dehydrogenase: mmsA.
beta-Alanine <=> 3-Oxopropanoate. beta-Alanine + 2-Oxoglutarate <=> 3-Oxopropanoate + L-Glutamate (R00908, EC 2.6.1.19, 2.6.1.55). Catalysed by 4-aminobutyrate aminotransferase / (S)-3-amino-2-methylpropionate transaminase / 5-aminovalerate transaminase: gabT (C6I20_14845); taurine---2-oxoglutarate transaminase: C6I20_10080.
beta-Alanine => Pantothenate. ATP + (R)-Pantoate + beta-Alanine <=> AMP + Diphosphate + Pantothenate (R02473, EC 6.3.2.1). Catalysed by pantoate--beta-alanine ligase: C6I20_00655.
L-Aspartate => beta-Alanine. L-Aspartate <=> beta-Alanine + CO2 (R00489, EC 4.1.1.11). Catalysed by aspartate 1-decarboxylase: C6I20_00660.
3-Ureidopropionate <=> beta-Alanine. 3-Ureidopropionate + H2O <=> beta-Alanine + CO2 + Ammonia (R00905, EC 3.5.1.6). Catalysed by beta-ureidopropionase / N-carbamoyl-L-amino-acid hydrolase: C6I20_16630.
3-Aminopropanal => beta-Alanine. 3-Aminopropanal + NAD+ + H2O <=> beta-Alanine + NADH + H+ (R00904, EC 1.2.1.3). Catalysed by aldehyde dehydrogenase (NAD+): C6I20_02215.
4-Aminobutyraldehyde => 4-Aminobutanoate. 4-Aminobutyraldehyde + NAD+ + H2O <=> 4-Aminobutanoate + NADH + H+ (R02549, EC 1.2.1.3). Catalysed by aldehyde dehydrogenase (NAD+): C6I20_02215.
